AMP biosynthesis via de novo pathway in Simiduia aestuariiviva

Class: Purine metabolism. Proteins placed by automatic annotation (unreviewed entries).

Sub-pathway: AMP from IMP
Step 1 of 2: adenylosuccinate synthase (EC 6.3.4.4). Genes: purA (FHS30_000428, A0A839UHB0)
  IMP + L-aspartate + GTP = N(6)-(1,2-dicarboxyethyl)-AMP + GDP + phosphate + 2 H(+) [RHEA:15753]
Step 2 of 2: adenylosuccinate lyase (EC 4.3.2.2). Genes: FHS30_001485 (A0A839UNH9)
  N(6)-(1,2-dicarboxyethyl)-AMP = fumarate + AMP [RHEA:16853]
  (2S)-2-[5-amino-1-(5-phospho-beta-D-ribosyl)imidazole-4-carboxamido]succinate = 5-amino-1-(5-phospho-beta-D-ribosyl)imidazole-4-carboxamide + fumarate [RHEA:23920]
